A KEGG organism pathway
Organism: Methylocystis sp. MJC1 (Prokaryotes > Bacteria > Alphaproteobacteria > Methylocystis)
The steps and any description are KEGG's general ones. This genome's genes are matched to them by orthology.
Only part of this genome's gene assignments is listed here.

Interactions and regulation (reference wiring, genes placed by orthology):
- Key: -> activation, -| inhibition, => induced expression, =| repressed expression, --- binding, -+- dissociation, ..> indirect effect, -/- lost interaction, ... state change.
- lpxA -> KDO2-lipid A

Genes:
- lpxA (OGR47_12710): (GenBank) acyl-ACP--UDP-N-acetylglucosamine O-acyltransferase [K00677; EC 2.3.1.129]
- OGR47_17105: N-acetylmuramoyl-L-alanine amidase [K01448; EC 3.5.1.28]
- OGR47_06185: Do family serine endopeptidase [K04771; EC 3.4.21.107]
- OGR47_10550: DegQ family serine endoprotease [K04771; EC 3.4.21.107]
- OGR47_17650: trypsin-like peptidase domain-containing protein [K04771; EC 3.4.21.107]
- OGR47_12290: TolC family outer membrane protein [K12340]

Name of this pathway: Cationic antimicrobial peptide (CAMP) resistance - Methylocystis sp. MJC1
KEGG pathway memc01503
Class: Human Diseases > Drug resistance: antimicrobial

Cationic antimicrobial peptides (CAMPs) play an important role in host defense against microbial infection and are key components of the innate immune response. These are found among all classes of life ranging from prokaryotes to humans. In addition to the natural peptides, thousands of synthetic variants have been produced. CAMPs weaken the integrity of the bacterial inner and outer membranes and subsequently kill bacterial cells. On the other hand, bacteria have developed a number of mechanisms against CAMPs. These resistance mechanisms include decreased affinity to CAMPs by substitution of anionic cell surface constituents with cationic molecules; biosynthesis and crosslinking of cell envelope components; external trapping mechanisms that bind or neutralize the CAMPs by direct secretion of proteins, or the release of CAMPs binding molecules from the host cell surface; membrane efflux pumps; and production of peptidases.
